A KEGG organism pathway
Organism: Nitrospira sp. KM1 (Prokaryotes > Bacteria > Nitrospirota > Nitrospira)
The steps and any description are KEGG's general ones. This genome's genes are matched to them by orthology.
Only part of this genome's gene assignments is listed here.

Interactions and regulation (reference wiring, genes placed by orthology)
- Key: -> activation, -| inhibition, => induced expression, =| repressed expression, --- binding, -+- dissociation, ..> indirect effect, -/- lost interaction, ... state change.
- Potassium cation -> kdpD
- kdpD -> kdpE (phosphorylation)
- kdpE => kdpA; kdpB; kdpC
- CO is linked to W02_09570 [devS]/W02_28720 [devS] (relation type not given)
- W02_09570 [devS]/W02_28720 [devS] -> devR (phosphorylation)
- Nitric oxide is linked to W02_09570 [devS]/W02_28720 [devS] (relation type not given)
- Nitrogen is linked to W02_34700 [ntrY] (relation type not given)
- W02_34700 [ntrY] -> ntrX (phosphorylation)
- atoC/W02_34780 [atoC] => atoB/thl
- W02_29860 [pilS] -> the complex of atoC + rpoN (phosphorylation)
- the complex of W02_07760 [pilJ] + W02_07750 [chpA] -> pilH (phosphorylation)
- the complex of W02_18990 [cheA] + cheW -> cheY; cheB group (cheB, cheB64H-2, W02_31680 [cheB], W02_31700 [cheBR]) (phosphorylation)
- flgM -| fliA

Genes
- maeA (W02_06800): Malate dehydrogenase [K00027; EC 1.1.1.38]
- W02_21980: putative Nitrite oxidoreductase, alpha subunit [K00370; EC 1.7.5.1, 1.7.99.-]
- W02_23210: putative Nitrite oxidoreductase, alpha subunit [K00370; EC 1.7.5.1, 1.7.99.-]
- W02_21970: putative Nitrite oxidoreductase, beta subunit [K00371; EC 1.7.5.1, 1.7.99.-]
- W02_23220: putative Nitrite oxidoreductase, beta subunit [K00371; EC 1.7.5.1, 1.7.99.-]
- qcrB (W02_02200): ubiquinol-cytochrome c reductase cytochrome b subunit [K00412]
- W02_30790: ubiquinol-cytochrome c reductase cytochrome b subunit [K00412]
- W02_14980: conserved membrane protein of unknown function, Cytochrome bd-like oxidase [K00425; EC 7.1.1.7]
- W02_15050: conserved membrane protein of unknown function, Cytochrome bd-type quinol oxidase subunit 1-like [K00425; EC 7.1.1.7]
- W02_21990: conserved membrane protein of unknown function, Cytochrome bd-like oxidase [K00425; EC 7.1.1.7]
- W02_30760: conserved membrane protein of unknown function, putative Cytochrome bd-type quinol oxidase subunit 1 [K00425; EC 7.1.1.7]
- W02_30810: conserved membrane protein of unknown function, Cytochrome bd-type quinol oxidase subunit 1-like [K00425; EC 7.1.1.7]
- cheR (W02_18960): Chemotaxis protein methyltransferase CheR [K00575; EC 2.1.1.80]
- cheR (W02_31970): chemotaxis protein CheR [K00575; EC 2.1.1.80]
- atoB (W02_04820): Acetyl-CoA acetyltransferase [K00626; EC 2.3.1.9]
- thl (W02_40970): acetyl-CoA acetyltransferase [K00626; EC 2.3.1.9]
- kdpA (W02_34950): potassium-transporting ATPase potassium-binding subunit [K01546]
- kdpB (W02_34940): potassium-transporting ATPase ATP-binding subunit [K01547; EC 7.2.2.6]
- kdpC (W02_34930): potassium-transporting ATPase KdpC subunit [K01548]
- W02_07020: UDP-N-acetylglucosamine 2-epimerase-like protein [K01791; EC 5.1.3.14]
- W02_12500: UDP-N-acetylglucosamine 2-epimerase-like protein [K01791; EC 5.1.3.14]
- glnA (W02_39300): Glutamine synthetase [K01915; EC 6.3.1.2]
- sphX (W02_00190): phosphate transport system substrate-binding protein [K02040]
- pstS (W02_00380): phosphate transport system substrate-binding protein [K02040]
- pstS (W02_17740): phosphate transport system substrate-binding protein [K02040]
- pstS (W02_20450): phosphate transport system substrate-binding protein [K02040]
- W02_34570: phosphate transport system substrate-binding protein [K02040]
- dnaA (W02_23790): chromosomal replication initiator protein [K02313]
- flgM (W02_19300): negative regulator of flagellin synthesis FlgM [K02398]
- fliA (W02_19380): RNA polymerase sigma factor FliA [K02405]
- fliC (W02_19120): flagellin [K02406]
- motA (W02_19030): chemotaxis protein MotA [K02556]
- pilH (W02_07780): twitching motility two-component system response regulator PilH [K02658]
- W02_07760: twitching motility protein PilJ [K02660]
- atoC (W02_29870): two-component system, NtrC family, response regulator PilR [K02667]
- W02_29860: two-component system, NtrC family, sensor histidine kinase PilS [K02668; EC 2.7.13.3]
- rpoN (W02_38970): RNA polymerase sigma-54 factor [K03092]
- W02_18990: chemotaxis protein CheA [K03407; EC 2.7.13.3]
- cheW (W02_18980): purine-binding chemotaxis protein CheW [K03408]
- cheB (W02_18940): Chemotaxis methylesterase CheB [K03412; EC 3.1.1.61, 3.5.1.44]
- cheB64H-2 (W02_31190): chemotaxis protein CheB [K03412; EC 3.1.1.61, 3.5.1.44]
- W02_31680: hypothetical protein [K03412; EC 3.1.1.61, 3.5.1.44]
- cheB (W02_31960): chemotaxis protein CheB [K03412; EC 3.1.1.61, 3.5.1.44]
- cheY (W02_19000): two-component system, chemotaxis family, chemotaxis protein CheY [K03413]
- cheY (W02_19050): two-component system, chemotaxis family, chemotaxis protein CheY [K03413]
- csrA (W02_19260): carbon storage regulator [K03563]
- W02_13300: putative periplasmic serine endoprotease DegP-like [K04771; EC 3.4.21.107]
- htrA (W02_15320): putative periplasmic serine endoprotease DegP-like [K04771; EC 3.4.21.107]
- W02_25740: putative periplasmic serine endoprotease DegP-like [K04771; EC 3.4.21.107]
- degP (W02_29100): Serine protease Do [K04771; EC 3.4.21.107]
- W02_07750: chemosensory pili system protein ChpA (sensor histidine kinase/response regulator) [K06596]
- kdpD (W02_34920): two-component sensor histidine kinase [K07646; EC 2.7.13.3]
- phoB (W02_00330): two-component system, OmpR family, phosphate regulon response regulator PhoB [K07657]
- phoB (W02_20410): two-component system, OmpR family, alkaline phosphatase synthesis response regulator PhoP [K07658]
- phoB (W02_30590): two-component system, OmpR family, alkaline phosphatase synthesis response regulator PhoP [K07658]
- kdpE (W02_07340): two-component system, OmpR family, KDP operon response regulator KdpE [K07667]
- kdpE (W02_34910): two-component system, OmpR family, KDP operon response regulator KdpE [K07667]
- W02_09570: hypothetical protein [K07682; EC 2.7.13.3]
- W02_28720: putative two-component sensor histidine kinase [K07682; EC 2.7.13.3]
- devR (W02_09560): two-component system, NarL family, response regulator DevR [K07695]
- devR (W02_28710): two-component system, NarL family, response regulator DevR [K07695]
- atoC (W02_16720): two-component system, NtrC family, response regulator AtoC [K07714]
- atoC (W02_33140): two-component system, NtrC family, response regulator AtoC [K07714]
- W02_34780: two-component system, NtrC family, response regulator AtoC [K07714]
- atoC (W02_37850): two-component system, NtrC family, response regulator AtoC [K07714]
- atoC (W02_41700): two-component system, NtrC family, response regulator AtoC [K07714]
- yfhA (W02_41980): two-component system, NtrC family, response regulator GlrR [K07715]
- W02_24430: putative Histidine kinase with N-terminal NAD-binding region [K07777; EC 2.7.13.3]
- W02_23120: multidrug efflux pump [K07788]
- mdtC (W02_23110): multidrug efflux pump [K07789]
- W02_23130: membrane fusion protein, multidrug efflux system [K07799]
- W02_36610: putative Outer membrane efflux protein [K12340]
- W02_34700: Sensor histidine kinase [K13598; EC 2.7.13.3]
- ntrX (W02_34710): two-component system, NtrC family, nitrogen regulation response regulator NtrX [K13599]
- W02_31700: MCP methyltransferase/methylesterase, CheR/CheB with PAS/PAC sensor [K13924; EC 2.1.1.80, 3.1.1.61]

This pathway is Two-component system - Nitrospira sp. KM1.
KEGG pathway nif02020
Class: Environmental Information Processing > Signal transduction

Two-component signal transduction systems enable bacteria to sense, respond, and adapt to changes in their environment or in their intracellular state. Each two-component system consists of a sensor protein-histidine kinase (HK) and a response regulator (RR). In the prototypical two-component pathway, the sensor HK phosphorylates its own conserved His residue in response to a signal(s) in the environment. Subsequently, the phosphoryl group of HK is transferred onto a specific Asp residue on the RR. The activated RR can then effect changes in cellular physiology, often by regulating gene expression. Two-component pathways thus often enable cells to sense and respond to stimuli by inducing changes in transcription.
